Membrane Lipid Metabolism in Pseudopelagicola gijangensis DSM 100564
Subsystem of EMBL GEMs Pseudopelagicola gijangensis DSM 100564, a genome-scale metabolic model of Pseudopelagicola gijangensis DSM 100564. It holds 59 reactions and 41 genes.
The model file names no subsystems; reactions are grouped by the subsystem or pathway that their identifiers have in BiGG, VMH, KEGG or MetaCyc, so a group may be only a fragment of its pathway.

1. Acyl-CoA dehydrogenase (butanoyl-CoA) (ACOAD1f), EC 1.3.99.3
   Butanoyl-CoA + FAD <-> Crotonoyl-CoA + FADH2  (cytosol)
   Genes: WP_073248197.1 or WP_073249727.1 or WP_073251304.1 or WP_073253210.1 or WP_073254574.1 or WP_073254580.1

2. 3-hydroxyacyl-CoA dehydratase (3-hydroxybutanoyl-CoA) (ECOAH1), EC 4.2.1.55
   (S)-3-Hydroxybutanoyl-CoA <-> Crotonoyl-CoA + H2O  (cytosol)
   Genes: WP_073248262.1 or WP_073249145.1 or WP_073250859.1 or WP_073251161.1 or WP_073252709.1 or WP_073255767.1 or WP_073256181.1

3. Acyl-CoA dehydrogenase (hexanoyl-CoA) (ACOAD2f), EC 1.3.99.3
   FAD + Hexanoyl-CoA (n-C6:0CoA) <-> FADH2 + Trans-Hex-2-enoyl-CoA  (cytosol)
   Genes: WP_073248197.1 or WP_073249727.1 or WP_073251304.1 or WP_073253210.1 or WP_073254574.1 or WP_073254580.1

4. 3-hydroxyacyl-CoA dehydratase (3-hydroxyhexanoyl-CoA) (ECOAH2), EC 4.2.1.74
   (S)-3-Hydroxyhexanoyl-CoA <-> H2O + Trans-Hex-2-enoyl-CoA  (cytosol)
   Genes: WP_073248262.1 or WP_073249145.1 or WP_073250859.1 or WP_073251161.1 or WP_073252709.1 or WP_073255767.1

5. Acyl-CoA dehydrogenase (octanoyl-CoA) (ACOAD3f), EC 1.3.99.3
   FAD + Octanoyl-CoA (n-C8:0CoA) <-> FADH2 + Trans-Oct-2-enoyl-CoA  (cytosol)
   Genes: WP_073248197.1 or WP_073249727.1 or WP_073251304.1 or WP_073253210.1 or WP_073254574.1

6. 3-hydroxyacyl-CoA dehydratase (3-hydroxyoctanoyl-CoA) (ECOAH3), EC 4.2.1.74
   (S)-3-Hydroxyoctanoyl-CoA <-> H2O + Trans-Oct-2-enoyl-CoA  (cytosol)
   Genes: WP_073248262.1 or WP_073249145.1 or WP_073250859.1 or WP_073251161.1 or WP_073252709.1 or WP_073255767.1

7. Acyl-CoA dehydrogenase (dodecanoyl-CoA) (ACOAD5f), EC 1.3.99.3
   Dodecanoyl-CoA (n-C12:0CoA) + FAD -> Trans-Dodec-2-enoyl-CoA + FADH2  (cytosol)
   Genes: WP_073248197.1 or WP_073249727.1 or WP_073251304.1 or WP_073253210.1 or WP_073254574.1

8. 3-hydroxyacyl-CoA dehydratase (3-hydroxydodecanoyl-CoA) (ECOAH5), EC 4.2.1.74
   (S)-3-Hydroxydodecanoyl-CoA <-> Trans-Dodec-2-enoyl-CoA + H2O  (cytosol)
   Genes: WP_073248262.1 or WP_073249145.1 or WP_073250859.1 or WP_073251161.1 or WP_073252709.1 or WP_073255767.1

9. Acyl-CoA dehydrogenase (tetradecanoyl-CoA) (ACOAD6f), EC 1.3.99.3
   FAD + Tetradecanoyl-CoA (n-C14:0CoA) <-> FADH2 + Trans-Tetradec-2-enoyl-CoA  (cytosol)
   Genes: WP_073248197.1 or WP_073249727.1 or WP_073251304.1 or WP_073253210.1 or WP_073254574.1

10. 3-cis-2-trans-enoyl-CoA isomerase (CTECOAI6), EC 5.3.3.8
   Tetradecenoyl-CoA (n-C14:1CoA) <-> Trans-Tetradec-2-enoyl-CoA  (cytosol)
   Genes: WP_073249145.1 or WP_073250859.1 or WP_073251161.1 or WP_073255767.1

11. 3-hydroxyacyl-CoA dehydratase (3-hydroxytetradecanoyl-CoA) (ECOAH6), EC 4.2.1.74
   (S)-3-Hydroxytetradecanoyl-CoA <-> H2O + Trans-Tetradec-2-enoyl-CoA  (cytosol)
   Genes: WP_073248262.1 or WP_073249145.1 or WP_073250859.1 or WP_073251161.1 or WP_073252709.1 or WP_073255767.1

12. Acyl-CoA dehydrogenase (octadecanoyl-CoA) (ACOAD8f)
   FAD + Stearoyl-CoA (n-C18:0CoA) <-> FADH2 + Trans-Octadec-2-enoyl-CoA  (cytosol)
   Genes: WP_073248197.1 or WP_073249727.1 or WP_073251304.1 or WP_073253210.1 or WP_073254574.1

13. 3-cis-2-trans-enoyl-CoA isomerase (CTECOAI8), EC 5.3.3.8
   Octadecenoyl-CoA (n-C18:1CoA) <-> Trans-Octadec-2-enoyl-CoA  (cytosol)
   Genes: WP_073249145.1 or WP_073250859.1 or WP_073251161.1 or WP_073255767.1

14. 3-hydroxyacyl-CoA dehydratase (3-hydroxyoctadecanoyl-CoA) (ECOAH8), EC 4.2.1.134
   (S)-3-Hydroxyoctadecanoyl-CoA <-> H2O + Trans-Octadec-2-enoyl-CoA  (cytosol)
   Genes: WP_073249145.1 or WP_073250859.1 or WP_073251161.1 or WP_073252709.1 or WP_073255767.1

15. 3-cis-2-trans-enoyl-CoA isomerase (CTECOAI7), EC 5.3.3.8
   Hexadecenoyl-CoA (n-C16:1CoA) <-> Trans-Hexadec-2-enoyl-CoA  (cytosol)
   Genes: WP_073249145.1 or WP_073250859.1 or WP_073251161.1 or WP_073255767.1

16. Acyl-CoA dehydrogenase (hexadecanoyl-CoA) (ACOAD7f), EC 1.3.99.3
   FAD + Palmitoyl-CoA (n-C16:0CoA) <-> FADH2 + Trans-Hexadec-2-enoyl-CoA  (cytosol)
   Genes: WP_073248197.1 or WP_073249727.1 or WP_073251304.1 or WP_073253210.1 or WP_073254574.1

17. 3-hydroxyacyl-CoA dehydratase (3-hydroxyhexadecanoyl-CoA) (ECOAH7), EC 4.2.1.74
   (S)-3-Hydroxyhexadecanoyl-CoA <-> H2O + Trans-Hexadec-2-enoyl-CoA  (cytosol)
   Genes: WP_073248262.1 or WP_073249145.1 or WP_073250859.1 or WP_073251161.1 or WP_073252709.1 or WP_073255767.1

18. Acetyl-CoA C-acetyltransferase (ACACT1r), EC 2.3.1.9
   2 Acetyl-CoA <-> Acetoacetyl-CoA + CoA  (cytosol)
   Genes: WP_073250011.1 or WP_073252215.1 or WP_073254583.1 or WP_073255761.1 or WP_073256184.1

19. 3-hydroxyacyl-CoA dehydrogenase (acetoacetyl-CoA) (HACD1), EC 1.1.1.35
   Acetoacetyl-CoA + H+ + NADH <-> (S)-3-Hydroxybutanoyl-CoA + NAD+  (cytosol)
   Genes: WP_073248754.1 or WP_073252709.1 or WP_073253178.1

20. 3-hydroxyacyl-CoA dehydrogenase (acetoacetyl-CoA) (HACD1i), EC 1.1.1.35
   (S)-3-Hydroxybutanoyl-CoA + NAD+ -> Acetoacetyl-CoA + H+ + NADH  (cytosol)
   Genes: WP_073249487.1 or WP_073252709.1 or WP_073256181.1

21. 3-ketoacyl-CoA thiolase (KAT1), EC 2.3.1.9
   Acetoacetyl-CoA + CoA -> 2 Acetyl-CoA  (cytosol)
   Genes: WP_073248324.1

22. Acetyl-CoA C-acyltransferase (butanoyl-CoA) (r) (ACACT2r), EC 2.3.1.9
   Acetyl-CoA + Butanoyl-CoA <-> 3-Oxohexanoyl-CoA + CoA  (cytosol)
   Genes: WP_073254583.1 or WP_073255761.1

23. 3-hydroxyacyl-CoA dehydrogenase (3-oxohexanoyl-CoA) (HACD2), EC 1.1.1.35
   3-Oxohexanoyl-CoA + H+ + NADH <-> (S)-3-Hydroxyhexanoyl-CoA + NAD+  (cytosol)
   Genes: WP_073248754.1 or WP_073252709.1 or WP_073253178.1

24. 3-hydroxyacyl-CoA dehydrogenase (3-oxohexanoyl-CoA) (HACD2i), EC 1.1.1.35
   (S)-3-Hydroxyhexanoyl-CoA + NAD+ -> 3-Oxohexanoyl-CoA + H+ + NADH  (cytosol)
   Genes: WP_073249487.1 or WP_073252709.1

25. Acetyl-CoA C-acyltransferase (hexanoyl-CoA) (r) (ACACT3r), EC 2.3.1.9
   Acetyl-CoA + Hexanoyl-CoA (n-C6:0CoA) <-> 3-Oxooctanoyl-CoA + CoA  (cytosol)
   Genes: WP_073254583.1 or WP_073255761.1

26. 3-hydroxyacyl-CoA dehydrogenase (3-oxooctanoyl-CoA) (HACD3), EC 1.1.1.35
   3-Oxooctanoyl-CoA + H+ + NADH <-> (S)-3-Hydroxyoctanoyl-CoA + NAD+  (cytosol)
   Genes: WP_073248754.1 or WP_073252709.1 or WP_073253178.1

27. 3-hydroxyacyl-CoA dehydrogenase (3-oxooctanoyl-CoA) (HACD3i), EC 1.1.1.35
   (S)-3-Hydroxyoctanoyl-CoA + NAD+ -> 3-Oxooctanoyl-CoA + H+ + NADH  (cytosol)
   Genes: WP_073249487.1 or WP_073252709.1

28. Acetyl-CoA C-acyltransferase (octanoyl-CoA) (r) (ACACT4r), EC 2.3.1.9
   Acetyl-CoA + Octanoyl-CoA (n-C8:0CoA) <-> 3-Oxodecanoyl-CoA + CoA  (cytosol)
   Genes: WP_073254583.1 or WP_073255761.1

29. 3-hydroxyacyl-CoA dehydrogenase (3-oxodecanoyl-CoA) (HACD4), EC 1.1.1.35
   3-Oxodecanoyl-CoA + H+ + NADH <-> (S)-3-Hydroxydecanoyl-CoA + NAD+  (cytosol)
   Genes: WP_073248754.1 or WP_073252709.1 or WP_073253178.1

30. 3-hydroxyacyl-CoA dehydratase (3-hydroxydecanoyl-CoA) (ECOAH4), EC 4.2.1.74
   (S)-3-Hydroxydecanoyl-CoA <-> Trans-Dec-2-enoyl-CoA + H2O  (cytosol)
   Genes: WP_073248262.1 or WP_073249145.1 or WP_073250859.1 or WP_073251161.1 or WP_073252709.1 or WP_073255767.1

31. Acyl-CoA dehydrogenase (decanoyl-CoA) (ACOAD4f), EC 1.3.99.3
   Decanoyl-CoA (n-C10:0CoA) + FAD <-> Trans-Dec-2-enoyl-CoA + FADH2  (cytosol)
   Genes: WP_073248197.1 or WP_073249727.1 or WP_073251304.1 or WP_073253210.1 or WP_073254574.1

32. 3-hydroxyacyl-CoA dehydrogenase (3-oxodecanoyl-CoA) (HACD4i), EC 1.1.1.35
   (S)-3-Hydroxydecanoyl-CoA + NAD+ -> 3-Oxodecanoyl-CoA + H+ + NADH  (cytosol)
   Genes: WP_073249487.1 or WP_073252709.1

33. Acetyl-CoA C-acyltransferase (dodecanoyl-CoA) (r) (ACACT6r), EC 2.3.1.9
   Acetyl-CoA + Dodecanoyl-CoA (n-C12:0CoA) <-> 3-Oxotetradecanoyl-CoA + CoA  (cytosol)
   Genes: WP_073254583.1 or WP_073255761.1

34. 3-hydroxyacyl-CoA dehydrogenase (3-oxotetradecanoyl-CoA) (HACD6), EC 1.1.1.35
   3-Oxotetradecanoyl-CoA + H+ + NADH <-> (S)-3-Hydroxytetradecanoyl-CoA + NAD+  (cytosol)
   Genes: WP_073248754.1 or WP_073252709.1 or WP_073253178.1

35. 3-hydroxyacyl-CoA dehydrogenase (3-oxotetradecanoyl-CoA) (HACD6i), EC 1.1.1.35
   (S)-3-Hydroxytetradecanoyl-CoA + NAD+ -> 3-Oxotetradecanoyl-CoA + H+ + NADH  (cytosol)
   Genes: WP_073249487.1 or WP_073252709.1

36. Acetyl-CoA C-acyltransferase (tetradecanoyl-CoA) (r) (ACACT7r), EC 2.3.1.9
   Acetyl-CoA + Tetradecanoyl-CoA (n-C14:0CoA) <-> 3-Oxohexadecanoyl-CoA + CoA  (cytosol)
   Genes: WP_073254583.1 or WP_073255761.1

37. 3-hydroxyacyl-CoA dehydrogenase (3-oxohexadecanoyl-CoA) (HACD7), EC 1.1.1.35
   3-Oxohexadecanoyl-CoA + H+ + NADH <-> (S)-3-Hydroxyhexadecanoyl-CoA + NAD+  (cytosol)
   Genes: WP_073248754.1 or WP_073252709.1 or WP_073253178.1

38. 3-hydroxyacyl-CoA dehydrogenase (3-oxohexadecanoyl-CoA) (HACD7i), EC 1.1.1.35
   (S)-3-Hydroxyhexadecanoyl-CoA + NAD+ -> 3-Oxohexadecanoyl-CoA + H+ + NADH  (cytosol)
   Genes: WP_073249487.1 or WP_073252709.1

39. Acetyl-CoA acyltransferase (hexadecanoyl-CoA), (r) (ACACT8r)
   3-Oxooctadecanoyl-CoA + CoA <-> Acetyl-CoA + Palmitoyl-CoA (n-C16:0CoA)  (cytosol)
   Genes: WP_073254583.1

40. Acetyl-CoA carboxylase (ACCOAC), EC 6.4.1.2
   Acetyl-CoA + ATP + Bicarbonate -> ADP + H+ + Malonyl-CoA + Phosphate  (cytosol)
   Genes: WP_073251993.1 and WP_073252110.1 and WP_073254353.1 and WP_073254356.1

41. Malonyl-CoA-ACP transacylase (MCOATA), EC 2.3.1.86
   Acyl carrier protein + Malonyl-CoA <-> CoA + Malonyl-[acyl-carrier protein]  (cytosol)
   Genes: WP_073249622.1 or WP_073250674.1 or (WP_073249622.1 and WP_073249626.1)

42. Fatty acid biosynthesis (n-C12:0) (C120SN)
   Acetoacetyl-ACP + 14 H+ + 4 Malonyl-[acyl-carrier protein] + 10 NADPH -> 4 Acyl carrier protein + 4 CO2 + Dodecanoyl-ACP (n-C12:0ACP) + 5 H2O + 10 NADP+  (cytosol)
   Genes: (WP_073249624.1 and WP_073249633.1 and WP_073249812.1 and WP_073251186.1) or (WP_073249624.1 and WP_073249633.1 and WP_073249812.1 and WP_073251512.1) or (WP_073249624.1 and WP_073249812.1 and WP_073251186.1 and WP_073251509.1) or (WP_073249624.1 and WP_073249812.1 and WP_073251509.1 and WP_073251512.1)

43. Acetyl-CoA ACP transacylase (ACOATA), EC 2.3.1.86
   Acyl carrier protein + Acetyl-CoA <-> Acetyl-ACP + CoA  (cytosol)
   Genes: WP_073249470.1 or WP_073249633.1 or WP_073251509.1 or (WP_073249470.1 and WP_073249626.1)

44. Beta-ketoacyl-ACP synthase (KAS14), EC 2.3.1.86
   Acetyl-ACP + H+ + Malonyl-[acyl-carrier protein] -> Acyl carrier protein + Acetoacetyl-ACP + CO2  (cytosol)
   Genes: WP_073249470.1 or WP_073249633.1 or WP_073251509.1 or WP_073254827.1 or (WP_073249470.1 and WP_073254827.1)

45. Fatty acid biosynthesis (n-C14:0) (C140SN)
   Acetoacetyl-ACP + 17 H+ + 5 Malonyl-[acyl-carrier protein] + 12 NADPH -> 5 Acyl carrier protein + 5 CO2 + 6 H2O + Myristoyl-ACP (n-C14:0ACP) + 12 NADP+  (cytosol)
   Genes: (WP_073249624.1 and WP_073249633.1 and WP_073249812.1 and WP_073251186.1) or (WP_073249624.1 and WP_073249633.1 and WP_073249812.1 and WP_073251512.1) or (WP_073249624.1 and WP_073249812.1 and WP_073251186.1 and WP_073251509.1) or (WP_073249624.1 and WP_073249812.1 and WP_073251509.1 and WP_073251512.1) or (WP_073249812.1 and WP_073251186.1 and WP_073254082.1 and WP_073254827.1)

46. Fatty acid biosynthesis (n-C14:1) (C141SN)
   Acetoacetyl-ACP + 16 H+ + 5 Malonyl-[acyl-carrier protein] + 11 NADPH -> 5 Acyl carrier protein + 5 CO2 + 6 H2O + 11 NADP+ + Cis-tetradec-7-enoyl-[acyl-carrier protein] (n-C14:1)  (cytosol)
   Genes: WP_073249624.1 and WP_073249812.1 and WP_073251186.1 and WP_073251509.1 and WP_073251512.1

47. Fatty acid biosynthesis (n-C16:0) (C160SN)
   Acetoacetyl-ACP + 20 H+ + 6 Malonyl-[acyl-carrier protein] + 14 NADPH -> 6 Acyl carrier protein + 6 CO2 + 7 H2O + 14 NADP+ + Palmitoyl-ACP (n-C16:0ACP)  (cytosol)
   Genes: (WP_073249624.1 and WP_073249633.1 and WP_073249812.1 and WP_073251186.1) or (WP_073249624.1 and WP_073249633.1 and WP_073249812.1 and WP_073251512.1) or (WP_073249624.1 and WP_073249812.1 and WP_073251186.1 and WP_073251509.1) or (WP_073249624.1 and WP_073249812.1 and WP_073251509.1 and WP_073251512.1) or (WP_073249812.1 and WP_073251186.1 and WP_073254082.1 and WP_073254827.1)

48. Fatty acid biosynthesis (n-C16:1) (C161SN)
   Acetoacetyl-ACP + 19 H+ + 6 Malonyl-[acyl-carrier protein] + 13 NADPH -> 6 Acyl carrier protein + 6 CO2 + 7 H2O + Cis-hexadec-9-enoyl-[acyl-carrier protein] (n-C16:1) + 13 NADP+  (cytosol)
   Genes: WP_073249624.1 and WP_073249812.1 and WP_073251186.1 and WP_073251509.1 and WP_073251512.1

49. Fatty acid biosynthesis (n-C18:1) (C181SN)
   Acetoacetyl-ACP + 22 H+ + 7 Malonyl-[acyl-carrier protein] + 15 NADPH -> 7 Acyl carrier protein + 7 CO2 + 8 H2O + 15 NADP+ + Cis-octadec-11-enoyl-[acyl-carrier protein] (n-C18:1)  (cytosol)
   Genes: (WP_073249812.1 and WP_073251186.1 and WP_073254082.1 and WP_073254827.1) or (WP_073249624.1 and WP_073249633.1 and WP_073249812.1 and WP_073251186.1 and WP_073251509.1 and WP_073251512.1)

50. 3-hydroxy-myristoyl-ACP synthesis (KAS16)
   Dodecanoyl-ACP (n-C12:0ACP) + 2 H+ + Malonyl-[acyl-carrier protein] + NADPH -> (R)-3-Hydroxytetradecanoyl-[acyl-carrier protein] + Acyl carrier protein + CO2 + NADP+  (cytosol)
   Genes: (WP_073249624.1 and WP_073249633.1) or (WP_073249624.1 and WP_073251509.1) or (WP_073249470.1 and WP_073250005.1 and WP_073254827.1) or (WP_073249470.1 and WP_073251419.1 and WP_073254827.1)

51. Beta-ketoacyl-ACP synthase (2) (KAS15), EC 2.3.1.180
   Acetyl-CoA + H+ + Malonyl-[acyl-carrier protein] -> Acetoacetyl-ACP + CO2 + CoA  (cytosol)
   Genes: WP_073249470.1 or WP_073249633.1 or (WP_073249470.1 and WP_073254827.1)

52. Malonyl-ACP decarboxylase (MACPD), EC 4.1.1.87
   H+ + Malonyl-[acyl-carrier protein] -> Acetyl-ACP + CO2  (cytosol)
   Genes: WP_073249470.1 or WP_073249633.1 or WP_073251509.1 or WP_073254827.1

53. Acetyl-CoA C-acyltransferase (decanoyl-CoA) (r) (ACACT5r), EC 2.3.1.9
   3-Oxododecanoyl-CoA + CoA -> Acetyl-CoA + Decanoyl-CoA (n-C10:0CoA)  (cytosol)
   Genes: WP_073254583.1 or WP_073255761.1

54. CDP-Diacylglycerol pyrophostatase (Ecoli) (CDAPPA_EC)
   H2O + 0.02 CDPdiacylglycerol (E coli) -> CMP + 2 H+ + 0.02 Phosphatidate (E.coli)  (cytosol)

55. CDP-Diacylglycerol synthetase (Ecoli) (DASYN_EC)
   CTP + H+ + 0.02 Phosphatidate (E.coli) <-> Diphosphate + 0.02 CDPdiacylglycerol (E coli)  (cytosol)
   Genes: WP_073251191.1

56. 3-hydroxyacyl-CoA dehydrogenase (3-oxododecanoyl-CoA) (HACD5), EC 1.1.1.35
   3-Oxododecanoyl-CoA + H+ + NADH <-> (S)-3-Hydroxydodecanoyl-CoA + NAD+  (cytosol)
   Genes: WP_073248754.1 or WP_073252709.1 or WP_073253178.1

57. 3-hydroxyacyl-CoA dehydrogenase (3-oxododecanoyl-CoA) (HACD5i), EC 1.1.1.35
   (S)-3-Hydroxydodecanoyl-CoA + NAD+ -> 3-Oxododecanoyl-CoA + H+ + NADH  (cytosol)
   Genes: WP_073249487.1 or WP_073252709.1

58. 3-hydroxyacyl-CoA dehydrogenase (3-oxooctadecanoyl-CoA), peroxisomal (HACD8), EC 1.1.1.35
   3-Oxooctadecanoyl-CoA + H+ + NADH <-> (S)-3-Hydroxyoctadecanoyl-CoA + NAD+  (cytosol)
   Genes: WP_073248754.1 or WP_073252709.1 or WP_073253178.1

59. 3-hydroxyacyl-CoA dehydrogenase (3-oxooctadecanoyl-CoA) (HACD8i), EC 1.1.1.35
   (S)-3-Hydroxyoctadecanoyl-CoA + NAD+ -> 3-Oxooctadecanoyl-CoA + H+ + NADH  (cytosol)
   Genes: WP_073252709.1